# Protein export - Pseudomonas nanhaiensis
KEGG pathway pnn03060
Organism: Pseudomonas nanhaiensis (Prokaryotes > Bacteria > other Gammaproteobacteria > Halopseudomonas)
Projected from a reference pathway through KEGG orthologs, so not all of it need apply to this organism.
Only part of this genome's gene assignments is listed here.
Class: Genetic Information Processing > Folding, sorting and degradation

The protein export is the active transport of proteins from the cytoplasm to the exterior of the cell, or to the periplasmic compartment in Gram-negative bacteria. The sec dependent pathway is the general protein export system that transports newly synthesized proteins into or across the cell membrane. The translocation channel is formed from a conserved trimeric membrane protein complex, called the Sec61/SecY complex. The twin-arginine translocation (Tat) pathway is another protein transport system that transports folded proteins in bacteria, archaea, and chloroplasts. Many Tat systems comprise three functionally different membrane proteins, TatA, TatB, and TatC, but TatA and TatE seem to have overlapping functions, with TatA having by far the more important role.

Genes:
- KEM63_08510: ArsA family ATPase [K01551; EC 7.3.2.7, 7.3.-.-]
- ffs (KEM63_11435): signal recognition particle 4.5S RNA [K01983]
- secA (KEM63_03305): preprotein translocase subunit SecA [K03070; EC 7.4.2.8]
- secB (KEM63_01055): protein-export chaperone SecB [K03071]
- secD (KEM63_02980): preprotein translocase subunit SecD [K03072]
- secE (KEM63_15475): preprotein translocase subunit SecE [K03073]
- secF (KEM63_02985): preprotein translocase subunit SecF [K03074]
- secG (KEM63_14500): preprotein translocase subunit SecG [K03075]
- secY (KEM63_15310): preprotein translocase subunit SecY [K03076]
- lepB (KEM63_13035): signal peptidase I [K03100; EC 3.4.21.89]
- KEM63_01240: lipoprotein signal peptidase [K03101; EC 3.4.23.36]
- lspA (KEM63_03415): signal peptidase II [K03101; EC 3.4.23.36]
- ffh (KEM63_13405): signal recognition particle protein [K03106; EC 3.6.5.4]
- ftsY (KEM63_16120): signal recognition particle-docking protein FtsY [K03110]
- tatA (KEM63_11810): sec-independent protein translocase protein TatA [K03116]
- tatA (KEM63_15685): sec-independent protein translocase protein TatA [K03116]
- tatC (KEM63_15695): sec-independent protein translocase protein TatC [K03118]
- yajC (KEM63_02975): preprotein translocase subunit YajC [K03210]
- yidC (KEM63_16845): membrane protein insertase YidC [K03217]
